Organism: Lophotis ruficrista. Proteins placed by automatic annotation (unreviewed entries).

Sub-pathway: protein N(6)-(lipoyl)lysine from lipoate
Step 2 of 2: lipoyl amidotransferase (EC 2.3.1.200). Genes: Lipt1 (LOPRUF_R09293, A0A7K8JR17)
  N(6)-[(R)-lipoyl]-L-lysyl-[glycine-cleavage complex H protein] + L-lysyl-[lipoyl-carrier protein] = L-lysyl-[glycine-cleavage complex H protein] + N(6)-[(R)-lipoyl]-L-lysyl-[lipoyl-carrier protein] [RHEA:16413]
  (R)-lipoyl-5'-AMP + L-lysyl-[lipoyl-carrier protein] = N(6)-[(R)-lipoyl]-L-lysyl-[lipoyl-carrier protein] + AMP + 2 H(+) [RHEA:20473]

Pathway: protein lipoylation via exogenous pathway (protein modification) in Lophotis ruficrista.
